EMBL GEMs Alicyclobacillus herbarius DSM 13609: Tyrosine metabolism
Organism: Alicyclobacillus herbarius DSM 13609
3 reactions and 2 genes.
The model file names no subsystems; reactions are grouped by the subsystem or pathway that their identifiers have in BiGG, VMH, KEGG or MetaCyc, so a group may be only a fragment of its pathway.

1. 5 carboxymethyl 2 hydroxymuconate delta isomerase (5CM2HMUDI), EC 5.3.3.10
   5-Carboxymethyl-2-hydroxymuconate → 5-Carboxy-2-oxohept-3-enedioate  (cytosol)

2. 2-hydroxyhepta-2,4-diene-1,7-dioate isomerase (HHDDI)
   2-Hydroxyhepta-2-4-dienedioate ⇌ 2-Oxohept-3-ene-1,7-dioate  (cytosol)
   Genes: WP_026960754.1

3. 2-oxo-hept-3-ene-1,7-dioate hydratase (OHEDH), EC 4.2.1.-
   H2O + 2-Oxohept-3-ene-1,7-dioate → 2,4-Dihydroxyhept-2-enedioate  (cytosol)
   Genes: WP_026961819.1